Urea cycle in Toxostoma redivivum

Class: Nitrogen metabolism. Proteins placed by automatic annotation (unreviewed entries).

Sub-pathway: (N(omega)-L-arginino)succinate from L-aspartate and L-citrulline
Step 1 of 1: argininosuccinate synthase (EC 6.3.4.5). Genes: Ass1 (TOXRED_R13686, A0A7K5J8I4)
  L-citrulline + L-aspartate + ATP = 2-(N(omega)-L-arginino)succinate + AMP + diphosphate + H(+) [RHEA:10932]
